Organism: Musa acuminata
Source: MapMan bin assignment (PLAZA 5.0)

Subgroup 1 (1):
Ma09_g31360

Subgroup 2 (1):
Ma06_g24070

Subgroup 3 (2):
Ma06_g23480, Ma01_g21410

MapMan bin: Amino acid metabolism > degradation > arginine > urease accessory protein activities
Identifier: 4.2.1.3
Parent bin: Amino acid metabolism > degradation > arginine
Child terms with annotated genes: Amino acid metabolism > degradation > arginine > urease accessory protein activities > urease accessory protein (ureD) (1); Amino acid metabolism > degradation > arginine > urease accessory protein activities > urease accessory protein (ureF) (1); Amino acid metabolism > degradation > arginine > urease accessory protein activities > urease accessory protein (ureG) (2)
